Glycolysis in Eisenbergiella porci

Class: Carbohydrate degradation. Proteins placed by automatic annotation (unreviewed entries).

Sub-pathway: D-glyceraldehyde 3-phosphate and glycerone phosphate from D-glucose
Step 2 of 4: glucose-6-phosphate isomerase (EC 5.3.1.9). Genes: pgi (FYJ45_07220, A0A6N7VYJ3)
  alpha-D-glucose 6-phosphate = beta-D-fructose 6-phosphate [RHEA:11816]
Step 3 of 4: diphosphate--fructose-6-phosphate 1-phosphotransferase (EC 2.7.1.90). Genes: pfp (FYJ45_01820, A0A6N7VVV2)
  beta-D-fructose 6-phosphate + diphosphate = beta-D-fructose 1,6-bisphosphate + phosphate + H(+) [RHEA:13613]
Step 3 of 4: 6-phosphofructokinase (EC 2.7.1.11). Genes: pfkA (FYJ45_10735, A0A6N7W0H9), pfkA (FYJ45_20920, A0A6N7WLH8)
  beta-D-fructose 6-phosphate + ATP = beta-D-fructose 1,6-bisphosphate + ADP + H(+) [RHEA:16109]

Sub-pathway: D-glyceraldehyde 3-phosphate from glycerone phosphate
Step 1 of 1: triose-phosphate isomerase (EC 5.3.1.1). Genes: tpiA (FYJ45_16545, A0A6N7W3K9)
  D-glyceraldehyde 3-phosphate = dihydroxyacetone phosphate [RHEA:18585]

Sub-pathway: pyruvate from D-glyceraldehyde 3-phosphate
Step 2 of 5: phosphoglycerate kinase (EC 2.7.2.3). Genes: pgk (FYJ45_16550, A0A6N7WK89)
  (2R)-3-phosphoglycerate + ATP = (2R)-3-phospho-glyceroyl phosphate + ADP [RHEA:14801]
Step 3 of 5: phosphoglycerate mutase (2,3-diphosphoglycerate-dependent) (EC 5.4.2.11); phosphoglycerate mutase (2,3-diphosphoglycerate-independent) (EC 5.4.2.12). Genes: gpmI (FYJ45_18170, A0A6N7WK79)
  (2R)-2-phosphoglycerate = (2R)-3-phosphoglycerate [RHEA:15901]
Step 4 of 5: phosphopyruvate hydratase (EC 4.2.1.11). Genes: eno (FYJ45_18190, A0A6N7WL16)
  (2R)-2-phosphoglycerate = phosphoenolpyruvate + H2O [RHEA:10164]
Step 5 of 5: pyruvate kinase (EC 2.7.1.40). Genes: pyk (FYJ45_10080, A0A6N7W049)
  pyruvate + ATP = phosphoenolpyruvate + ADP + H(+) [RHEA:18157]

Not placed at a step:
Other members. Genes: FYJ45_03015 (A0A6N7WC87)
